A KEGG organism pathway
Organism: Levilactobacillus namurensis (Prokaryotes > Bacteria > Bacilli > Levilactobacillus)
Derived from the reference map by orthology, which does not show that the pathway is active here.

Reactions
Benzoyl phosphate => Benzoate. Benzoyl phosphate + H2O <=> Benzoate + Orthophosphate (R01421, EC 3.6.1.7). Catalysed by acylphosphatase: RIN67_05610.
Benzamide => Benzoate. Benzamide + H2O <=> Benzoate + Ammonia (R05590, EC 3.5.1.4). Catalysed by amidase: RIN67_07850.

Name of this pathway: Aminobenzoate degradation - Levilactobacillus namurensis
KEGG pathway lna00627
Class: Metabolism > Xenobiotics biodegradation and metabolism
